Organism: Natrialba taiwanensis DSM 12281. Proteins placed by automatic annotation (unreviewed entries).

Member: thymidylate synthase (EC 2.1.1.45). Genes: thyA (C484_22048, L9ZEG5)
  dUMP + (6R)-5,10-methylene-5,6,7,8-tetrahydrofolate = 7,8-dihydrofolate + dTMP [RHEA:12104]

Pathway: dTTP biosynthesis (pyrimidine metabolism) in Natrialba taiwanensis DSM 12281.
